A KEGG organism pathway
Organism: Halobacterium noricense (Prokaryotes > Archaea > Methanobacteriota > Halobacterium)
Projected from a reference pathway through KEGG orthologs, so not all of it need apply to this organism.

## Reactions
Catechol => 2-Hydroxymuconate semialdehyde. Catechol + Oxygen <=> 2-Hydroxymuconate semialdehyde (R00816, EC 1.13.11.2). Catalysed by catechol 2,3-dioxygenase: LT974_01970.
2-Hydroxy-2,4-pentadienoate => 4-Hydroxy-2-oxopentanoate. 2-Hydroxy-2,4-pentadienoate + H2O <=> 4-Hydroxy-2-oxopentanoate (R02601, EC 4.2.1.80). Catalysed by 2-keto-4-pentenoate hydratase: LT974_08840, LT974_08850.
4-Hydroxy-2-oxopentanoate => Acetaldehyde + Pyruvate. Acetaldehyde + Pyruvate <=> 4-Hydroxy-2-oxopentanoate (R00750, EC 4.1.3.39). Catalysed by 4-hydroxy 2-oxovalerate aldolase: dmpG (LT974_08825).
Acetaldehyde <=> Acetyl-CoA. Acetaldehyde + CoA + NAD+ <=> Acetyl-CoA + NADH + H+ (R00228, EC 1.2.1.10). Catalysed by acetaldehyde dehydrogenase: LT974_08830.
3-Oxoadipyl-CoA => Succinyl-CoA + Acetyl-CoA. Succinyl-CoA + Acetyl-CoA <=> CoA + 3-Oxoadipyl-CoA (R00829, EC 2.3.1.16). Catalysed by acetyl-CoA acyltransferase: LT974_13590.
4-Hydroxybenzoyl-CoA => 4-Hydroxybenzoate. 4-Hydroxybenzoyl-CoA + H2O <=> 4-Hydroxybenzoate + CoA (R01301, EC 3.1.2.23). Catalysed by 4-hydroxybenzoyl-CoA thioesterase: LT974_08720.
3-Oxopimeloyl-CoA => Glutaryl-CoA. 3-Oxopimeloyl-CoA + CoA <=> Glutaryl-CoA + Acetyl-CoA (R05586, EC 2.3.1.16). Catalysed by acetyl-CoA acyltransferase: LT974_13590.
Glutaryl-CoA => Crotonoyl-CoA. Glutaryl-CoA + Electron-transferring flavoprotein <=> Crotonoyl-CoA + Reduced electron-transferring flavoprotein + CO2 (R02488, EC 1.3.8.6). Catalysed by glutaryl-CoA dehydrogenase: LT974_08920.
(S)-3-Hydroxybutanoyl-CoA => Acetoacetyl-CoA. (S)-3-Hydroxybutanoyl-CoA + NADP+ <=> Acetoacetyl-CoA + NADPH + H+ (R01976, EC 1.1.1.157). Catalysed by 3-hydroxybutyryl-CoA dehydrogenase: LT974_04795.
Acetoacetyl-CoA => Acetyl-CoA. 2 Acetyl-CoA <=> CoA + Acetoacetyl-CoA (R00238, EC 2.3.1.16, 2.3.1.9). Catalysed by acetyl-CoA C-acetyltransferase: LT974_05405, LT974_08780, LT974_03140; acetyl-CoA acyltransferase: LT974_13590.
3-Sulfocatechol => 2-Hydroxymuconate. 3-Sulfocatechol + Oxygen + H2O <=> 2-Hydroxymuconate + Sulfite (R07795, EC 1.13.11.2). Catalysed by catechol 2,3-dioxygenase: LT974_01970.

This pathway is Benzoate degradation - Halobacterium noricense.
KEGG pathway hno00362
Class: Metabolism > Xenobiotics biodegradation and metabolism
